Lipids in Pseudoxanthomonas dokdonensis DSM 21858
Subsystem of EMBL GEMs Pseudoxanthomonas dokdonensis DSM 21858, a genome-scale metabolic model of Pseudoxanthomonas dokdonensis DSM 21858. It holds 6 reactions and 3 genes.
The model file names no subsystems; reactions are grouped by the subsystem or pathway that their identifiers have in BiGG, VMH, KEGG or MetaCyc, so a group may be only a fragment of its pathway.

1. Acetyl CoA C acyltransferase  decanoyl CoA (ACACT5r_1), EC 2.3.1.16
   Acetyl-CoA + Decanoyl CoA <-> 3-Oxododecanoyl-CoA + CoA  (cytosol)
   Genes: WP_057657455.1

2. Acetyl CoA C acyltransferase  dodecanoyl CoA (ACACT6r_1)
   Acetyl-CoA + Dodecanoyl CoA n C120CoA <-> 3-Oxotetradecanoyl-CoA + CoA  (cytosol)
   Genes: WP_057657455.1

3. Acyl CoA dehydrogenase  2 methylbutnoyl CoA (ACOAD20), EC 1.3.99.2
   O2 + 2 2-Methylbutanoyl-CoA -> 2 H2O + 2 Trans-2-Methylbut-2-enoyl-CoA  (cytosol)
   Genes: WP_057657733.1

4. Acyl CoA dehydrogenase  decanoyl CoA (ACOAD4_1), EC 1.1.1, 1.3.99.3
   NAD+ + Decanoyl CoA <-> Trans-Dec-2-enoyl-CoA + H+ + NADH  (cytosol)
   Genes: WP_057657733.1

5. Acyl CoA dehydrogenase  dodecanoyl CoA (ACOAD5_1)
   NAD+ + Dodecanoyl CoA n C120CoA <-> H+ + NADH + Trans Dodec 2 enoyl CoA  (cytosol)
   Genes: WP_057657733.1

6. 3 hydroxyacyl CoA dehydrogenase (HACOADr)
   NAD+ + 3-Hydroxy-2-methylpropanoate -> H+ + NADH + S Methylmalonate semialdehyde  (cytosol)
   Genes: WP_057657456.1